serotonin and melatonin biosynthesis

Organism: Citrus sinensis
Source: SweetorangeCyc enzyme list, placed on PMN pathways by enzyme name (computationally predicted pathway/genome database)

Reaction steps:
1. (6R)-L-erythro-5,6,7,8-tetrahydrobiopterin + L-tryptophan + dioxygen => 5-hydroxy-L-tryptophan + 4a-hydroxy-L-erythro-5,6,7,8-tetrahydrobiopterin (EC 1.14.16.4; TRYPTOPHAN-5-MONOOXYGENASE-RXN)
   no enzyme is linked to this step in the database
2. 5-hydroxy-L-tryptophan + H+ => serotonin + CO2 (EC 4.1.1.28; RXN3DJ-170)
   enzyme: 5-hydroxy-L-tryptophan decarboxylase, encoded by ORANGE1.1G046506M.G, ORANGE1.1G048438M.G, ORANGE1.1G048019M.G, ORANGE1.1G036996M.G
3. acetyl-CoA + serotonin => H+ + coenzyme A + N-acetyl-serotonin (EC 2.3.1.87; RXN3DJ-35528)
   no enzyme is linked to this step in the database
4. S-adenosyl-L-methionine + N-acetyl-serotonin => H+ + S-adenosyl-L-homocysteine + melatonin (EC 2.1.1.4; ACETYLSEROTONIN-O-METHYLTRANSFERASE-RXN)
   enzyme: hydroxyindole O-methyltransferase, encoded by ORANGE1.1G018565M.G

Genes (5): ORANGE1.1G046506M.G, ORANGE1.1G048438M.G, ORANGE1.1G048019M.G, ORANGE1.1G036996M.G, ORANGE1.1G018565M.G

Identifier: PWY-6030
Pathway class: Hormone, Neurotransmitter, and Signaling Molecule Biosynthesis
Evidence in the reference record: computational

Summary (from the reference record of this pathway):
Background Serotonin and melatonin are both derived from the amino acid L-tryptophan. Serotonin is a monoamine neurotransmitter found in the CNS and gut. In the CNS, it is causally involved in the regulation of mood, sleep, appetite, memory and learning [PMID 16615082]. Modulation of serotonin at synapses is the modus operandi of several classes of antidepressants. Serotonin in the periphery is expressed in the enterochromaffin cells of the gastrointestinal tract and regulates gut motility. Released from the enterochromaffin cells, it is taken up by platelets and plays a role in primary homeostasis and cell mediated immune responses [PMID 19630576]. Circulating serotonin derived from peripheral tissues is primarily metabolized in the liver to 5-hydroxyindole acetate, which is excreted in the urine, see serotonin degradation. Melatonin is a hormone regulating a number of different physiological functions including sleep induction, circadian rhythm, oxidative stress and immune response [PMID 9674691]. It is synthesized nocturnally in the pineal gland [PMID 20478436]. About this Pathway The biosynthesis of serotonin and melatonin utilize some common reactions starting from L-tryptophan. Tryptophan hydroxylase catalyzes the rate-limiting step of serotonin biosynthesis, the oxidation of L-tryptophan to 5-hydroxy-L-tryptophan [PMID 12379098]. The reaction, which occurs in the presence of molecular oxygen, requires tetrahydrobiopterin as a cofactor. Aromatic L-amino-acid decarboxylase is a pyridoxal 5-phosphate (PLP)-dependent enzyme that catalyzes the decarboxylation of 5-hydroxy-L-tryptophan to the indoleamine serotonin [PMID 1540578]. Serotonin N-acetyltransferase catalyzes the N-acetylation of serotonin to N-acetylserotonin, the rate-limiting step in melatonin synthesis. It is this enzyme which controls the circadian rhythm of melatonin production by the pineal gland. In all vertebrates, enzyme activity is highest at night time and activity decreases very rapidly upon exposure to light [PMID 9238858]. Rhythms in the mammalian pineal gland are set by afferent information derived from the endogenous clock in the hypothalamic suprachiasmatic nucleus (SCN). Acetylserotonin O-methyltransferase is the last enzyme of the melatonin biosynthesis pathway, catalyzing the transfer of a methyl group from S-adenosyl-L-methionine onto N-acetyl-serotonin, to produce melatonin. Melatonin levels are under strong genetic influence and have heterogeneous expression among individuals [PMID 21517957]. Abnormal melatonin synthesis has been reported as a risk factor for a variety of medical conditions, such as diabetes and psychiatric disorders [PMID 18516223].
